L-ascorbate biosynthesis in Kitasatospora acidiphila

Class: Cofactor biosynthesis. Proteins placed by automatic annotation (unreviewed entries).

Other members. Genes: E6W39_14350 (A0A540W2G2)
